Pathway: Pyrimidine metabolism - Candidatus Annandia adelgestsuga
KEGG pathway aade00240
Organism: Candidatus Annandia adelgestsuga (Prokaryotes > Bacteria > Enterobacteria > Annandia)
Genes are placed on KEGG's reference pathway by orthology. The organism may not use every step.
Only part of this genome's gene assignments is listed here.
Class: Metabolism > Nucleotide metabolism

[Reactions]
- L-Glutamine => Carbamoyl phosphate. 2 ATP + L-Glutamine + HCO3- + H2O <=> 2 ADP + Orthophosphate + L-Glutamate + Carbamoyl phosphate (R00575, EC 6.3.5.5). Catalysed by carbamoyl-phosphate synthase large subunit: carB (C3B56_00139); carbamoyl-phosphate synthase small subunit: carA (C3B56_00140).
- dTMP => dTDP. ATP + dTMP <=> ADP + dTDP (R02094, EC 2.7.4.9). Catalysed by dTMP kinase: tmk (C3B56_00323).
- dUMP => dUDP. ATP + dUMP <=> ADP + dUDP (R02098, EC 2.7.4.9). Catalysed by dTMP kinase: tmk.
- CMP <=> CDP. ATP + CMP <=> ADP + CDP (R00512, EC 2.7.4.25). Catalysed by CMP/dCMP kinase: cmk (C3B56_00038).
- dCMP <=> dCDP. ATP + dCMP <=> ADP + dCDP (R01665, EC 2.7.4.25). Catalysed by CMP/dCMP kinase: cmk.
